EMBL GEMs Amycolatopsis marina CGMCC 4 3568: Transport, Outer Membrane Porin
Organism: Amycolatopsis marina CGMCC 4 3568
49 reactions and 2 genes.
The model file names no subsystems; reactions are grouped by the subsystem or pathway that their identifiers have in BiGG, VMH, KEGG or MetaCyc, so a group may be only a fragment of its pathway.

1. LalaDgluMdap (tripeptide) transport via diffusion (extracellular to periplasm)
   L-alanine-D-glutamate-meso-2,6-diaminoheptanedioate [extracellular space] <=> L-alanine-D-glutamate-meso-2,6-diaminoheptanedioate [periplasm]

2. 5-Dehydro-D-gluconate transport via diffusion (extracellular to periplasm)
   5-Dehydro-D-gluconate [extracellular space] <=> 5-Dehydro-D-gluconate [periplasm]

3. Agmatine transport via diffusion (extracellular to periplasm)
   Agmatine [extracellular space] <=> Agmatine [periplasm]

4. AMP transport via diffusion (extracellular to periplasm)
   AMP [extracellular space] <=> AMP [periplasm]

5. L-asparagine transport via diffusion (extracellular to periplasm)
   L-Asparagine [extracellular space] <=> L-Asparagine [periplasm]

6. Arsenite transport via diffusion (extracellular to periplasm)
   Arsenite [extracellular space] <=> Arsenite [periplasm]

7. Cadmium (Cd+2) transport via diffusion (extracellular to periplasm)
   Cadmium [extracellular space] <=> Cadmium [periplasm]

8. Choline transport via diffusion (extracellular to periplasm)
   Choline [extracellular space] <=> Choline [periplasm]

9. CMP transport via diffusion (extracellular to periplasm)
   CMP [extracellular space] <=> CMP [periplasm]

10. L-carnitine transport via diffusion (extracellular to periplasm)
   L-Carnitine [extracellular space] <=> L-Carnitine [periplasm]

11. Cytosine transport via diffusion (extracellular to periplasm)
   Cytosine [extracellular space] <=> Cytosine [periplasm]

12. Copper (Cu+1) transport via diffusion (extracellular to periplasm)
   Cu+ [extracellular space] <=> Cu+ [periplasm]

13. D-Alanine transport via diffusion (extracellular to periplasm)
   D-Alanine [extracellular space] <=> D-Alanine [periplasm]

14. DAMP transport via diffusion (extracellular to periplasm)
   DAMP [extracellular space] <=> DAMP [periplasm]

15. D-arabinose transport via diffusion (extracellular to periplasm)
   D Arabinose [extracellular space] <=> D Arabinose [periplasm]
   Genes: WP_091677680.1

16. Decanoate transport via diffusion (extracellular to periplasm)
   Decanoate (n-C10:0) [extracellular space] <=> Decanoate (n-C10:0) [periplasm]

17. DCMP transport via diffusion (extracellular to periplasm)
   DCMP [extracellular space] <=> DCMP [periplasm]

18. DGMP transport via diffusion (extracellular to periplasm)
   DGMP [extracellular space] <=> DGMP [periplasm]

19. Deoxyguanosine transport via diffusion (extracellular to periplasm)
   Deoxyguanosine [extracellular space] <=> Deoxyguanosine [periplasm]

20. DTMP transport via diffusion (extracellular to periplasm)
   DTMP [extracellular space] <=> DTMP [periplasm]

21. Iron (II) transport via diffusion (extracellular to periplasm)
   Fe2+ [extracellular space] <=> Fe2+ [periplasm]

22. D-galactarte transport via diffusion (extracellular to periplasm)
   D-Galactarate [extracellular space] <=> D-Galactarate [periplasm]

23. L-glutamine transport via diffusion (extracellular to periplasm)
   L-Glutamine [extracellular space] <=> L-Glutamine [periplasm]

24. Glycine betaine transport via diffusion (extracellular to periplasm)
   Glycine betaine [extracellular space] <=> Glycine betaine [periplasm]

25. GMP transport via diffusion (extracellular to periplasm)
   GMP [extracellular space] <=> GMP [periplasm]

26. H2O transport via diffusion (extracellular to periplasm)
   H2O [extracellular space] <=> H2O [periplasm]
   Genes: WP_091678113.1 (can also be spontaneous)

27. Mercury (Hg+2) transport via diffusion (extracellular to periplasm)
   Hg2+ [extracellular space] <=> Hg2+ [periplasm]

28. L-histidine transport via diffusion (extracellular to periplasm)
   L-Histidine [extracellular space] <=> L-Histidine [periplasm]

29. Citrate transport via diffusion extracellular to periplasm
   Isocitrate [extracellular space] <=> Isocitrate [periplasm]

30. L-idonate transport via diffusion (extracellular to periplasm)
   L-Idonate [extracellular space] <=> L-Idonate [periplasm]

31. L-isoleucine transport via diffusion (extracellular to periplasm)
   L-Isoleucine [extracellular space] <=> L-Isoleucine [periplasm]

32. IMP transport via diffusion (extracellular to periplasm)
   IMP [extracellular space] <=> IMP [periplasm]

33. L-leucine transport via diffusion (extracellular to periplasm)
   L-Leucine [extracellular space] <=> L-Leucine [periplasm]

34. Manganese (Mn+2) transport via diffusion (extracellular to periplasm)
   Mn2+ [extracellular space] <=> Mn2+ [periplasm]

35. Ammonia transport via diffusion (extracellular to periplasm)
   Ammonium [extracellular space] <=> Ammonium [periplasm]
   Genes: none (spontaneous)

36. Nickel transport via diffusion (extracellular to periplasm)
   Nickel [extracellular space] <=> Nickel [periplasm]

37. Octanoate transport via diffusion (extracellular to periplasm)
   Octanoate (n-C8:0) [extracellular space] <=> Octanoate (n-C8:0) [periplasm]

38. Propionate transport via diffusion
   Propionate (n-C3:0) [extracellular space] <=> Propionate (n-C3:0) [periplasm]

39. L-Prolinylglycine transport via diffusion (extracellular to periplasm)
   L-Prolinylglycine [extracellular space] <=> L-Prolinylglycine [periplasm]

40. Putrescine transport via diffusion (extracellular to periplasm)
   Putrescine [extracellular space] <=> Putrescine [periplasm]

41. Ribose transport via diffusion (extracellular to periplasm)
   D-Ribose [extracellular space] <=> D-Ribose [periplasm]

42. Salicin transport transport via diffusion extracellular to periplasm
   Salicin [extracellular space] <=> Salicin [periplasm]
   Genes: WP_091677680.1

43. L-serine transport via diffusion (extracellular to periplasm)
   L-Serine [extracellular space] <=> L-Serine [periplasm]

44. Shikimate transport via diffusion (extracellular to periplasm)
   Shikimate [extracellular space] <=> Shikimate [periplasm]

45. D-tartrate transport via diffusion (extracellular to periplasm)
   D-tartrate [extracellular space] <=> D-tartrate [periplasm]

46. L-threonine transport via diffusion (extracellular to periplasm)
   L-Threonine [extracellular space] <=> L-Threonine [periplasm]

47. UMP transport via diffusion (extracellular to periplasm)
   UMP [extracellular space] <=> UMP [periplasm]

48. XMP transport via diffusion (extracellular to periplasm)
   Xanthosine 5'-phosphate [extracellular space] <=> Xanthosine 5'-phosphate [periplasm]

49. Zinc (Zn+2) transport via diffusion (extracellular to periplasm)
   Zinc [extracellular space] <=> Zinc [periplasm]